MapMan bin: Carbohydrate metabolism > nucleotide sugar biosynthesis > UDP-N-acetylglucosamine biosynthesis
Species: Musa acuminata
Database: MapMan bin assignment (PLAZA 5.0)
Identifier: 3.13.9
Parent bin: Carbohydrate metabolism > nucleotide sugar biosynthesis
Child terms with annotated genes: Carbohydrate metabolism > nucleotide sugar biosynthesis > UDP-N-acetylglucosamine biosynthesis > de novo biosynthesis (6); Carbohydrate metabolism > nucleotide sugar biosynthesis > UDP-N-acetylglucosamine biosynthesis > salvage biosynthesis (2)

Carbohydrate metabolism > nucleotide sugar biosynthesis > UDP-N-acetylglucosamine biosynthesis > de novo biosynthesis (6):
Ma08_g14300, Ma11_g23980, Ma04_g34040, Ma03_g03630, Ma09_g12160, Ma09_g31350

Carbohydrate metabolism > nucleotide sugar biosynthesis > UDP-N-acetylglucosamine biosynthesis > salvage biosynthesis (2):
Ma05_g28980, Ma07_g01060
